Organism: Thellungiella parvula
Source: TparvulaCyc enzyme list, placed on PMN pathways by enzyme name (computationally predicted pathway/genome database)

Reactions in order:
1. coenzyme A + acetate + ATP <=> acetyl-CoA + diphosphate + AMP (EC 6.2.1.1)
   enzyme: acetyl-CoA synthetase (AMP-forming), encoded by TP3G15150, TP7G05640, TP1G40980, TP2G24070

Genes (4): TP3G15150, TP7G05640, TP1G40980, TP2G24070

Pathway name: acetate conversion to acetyl-CoA

Identifier: PWY0-1313
Synonyms: acetic acid conversion to acetyl-CoA
Pathway class: Carboxylic Acid Degradation
Evidence in the reference record: experimental

Summary (from the reference record of this pathway):
This pathway is widely spread, and is found in archaea, bacteria and eukarya.

When halophilic archaebacteria grow on glucose they form acetate which is excreted into the medium. This conversion is catalyzed by the enzyme acetate-CoA ligase (ADP-forming) (see acetate formation from acetyl-CoA II). In stationary phase the cells consume the excreted acetate, in a pathway that involves its conversion back to acetyl-CoA. This reverse reaction is not catalyzed by acetate-CoA ligase (ADP-forming), but by acetyl-CoA synthetase (AMP-forming) [PMID 11409546].

In yeasts, respiratory dissimilation of pyruvate is initiated by its conversion into acetyl-CoA, which occurs either a direct reaction catalyzed by the mitochondrial pyruvate dehydrogenase complex, or via an indirect route, involving pyruvate decarboxylase, acetaldehyde dehydrogenase and acetyl-coenzyme A synthetase [PMID 13522696, 8012582].

Acetate plays multiple roles in the metabolism of Escherichia coli K-12. In the absence of other substrates acetate can serve as a total source of carbon and energy. The acs pathway (named after the acs gene, which encodes acetyl-CoA synthetase (AMP-forming) in this organism) is an inducible pathway that plays a major role in the aerobic utilization of acetate. Mutant strains blocked in the acs pathway grow poorly on acetate. Mutants blocked in both pathways are unable to grow on acetate. Because it is a high-affinity system, the acs pathway is the major scavenger of acetate when extracellular concentrations of it are low. It also enables Escherichia coli to utilize propanoate. Reviewed in Clark, D.P. and John E. Cronan. EcoSal module 3.4.4 [ECOSAL].
